A KEGG organism pathway
Organism: Cronobacter muytjensii (Prokaryotes > Bacteria > Enterobacteria > Cronobacter)
Derived from the reference map by orthology, which does not show that the pathway is active here.

Genes
AFK63_10815: transcription-repair coupling factor [K03723; EC 5.6.2.4]
AFK63_00865: excinuclease ABC subunit A [K03701]
AFK63_12310: excinuclease ABC subunit B [K03702]
uvrC (AFK63_06030): excinuclease ABC subunit C [K03703]
uvrD (AFK63_17235): DNA-dependent helicase II [K03657; EC 5.6.2.4]
AFK63_18680: DNA polymerase I [K02335; EC 2.7.7.7]
ligA (AFK63_04090): aromatic ring-opening dioxygenase LigA [K01972; EC 6.5.1.2]
ligB (AFK63_18860): aromatic ring-opening dioxygenase LigB [K01972; EC 6.5.1.2]

The pathway described above: Nucleotide excision repair - Cronobacter muytjensii
KEGG pathway cmw03420
Class: Genetic Information Processing > Replication and repair

Nucleotide excision repair (NER) is a mechanism to recognize and repair bulky DNA damage caused by compounds, environmental carcinogens, and exposure to UV-light. In humans hereditary defects in the NER pathway are linked to at least three diseases: xeroderma pigmentosum (XP), Cockayne syndrome (CS), and trichothiodystrophy (TTD). The repair of damaged DNA involves at least 30 polypeptides within two different sub-pathways of NER known as transcription-coupled repair (TCR-NER) and global genome repair (GGR-NER). TCR refers to the expedited repair of lesions located in the actively transcribed strand of genes by RNA polymerase II (RNAP II). In GGR-NER the first step of damage recognition involves XPC-hHR23B complex together with XPE complex (in prokaryotes, uvrAB complex). The following steps of GGR-NER and TCR-NER are similar.
